L-cysteine biosynthesis in Edaphosphingomonas laterariae

Class: Amino-acid biosynthesis. Proteins placed by automatic annotation (unreviewed entries).

Sub-pathway: L-cysteine from L-serine
Step 2 of 2: cysteine synthase (EC 2.5.1.47). Genes: SAMN06295912_105184 (A0A239E382)
  O-acetyl-L-serine + hydrogen sulfide = L-cysteine + acetate [RHEA:14829]
